Pathway: Pantothenate and CoA biosynthesis - Haloferax larsenii
KEGG pathway hls00770
Organism: Haloferax larsenii (Prokaryotes > Archaea > Methanobacteriota > Haloferax)
Projected from a reference pathway through KEGG orthologs, so not all of it need apply to this organism.
Class: Metabolism > Metabolism of cofactors and vitamins

## Coenzyme A biosynthesis, archaea, 2-oxoisovalerate => 4-phosphopantoate => CoA (module M00914, complete in this genome)
(1) 3-Methyl-2-oxobutanoic acid => 2-Dehydropantoate. 5,10-Methylenetetrahydrofolate + 3-Methyl-2-oxobutanoic acid + H2O <=> Tetrahydrofolate + 2-Dehydropantoate (R01226, EC 2.1.2.11). Catalysed by 3-methyl-2-oxobutanoate hydroxymethyltransferase: panB (KU306_15070).
(2) 2-Dehydropantoate <=> (R)-Pantoate. (R)-Pantoate + NADP+ <=> 2-Dehydropantoate + NADPH + H+ (R02472, EC 1.1.1.169). Catalysed by 2-dehydropantoate 2-reductase: KU306_04975.
(3) (R)-Pantoate => (R)-4-Phosphopantoate. ATP + (R)-Pantoate <=> ADP + (R)-4-Phosphopantoate (R09378, EC 2.7.1.169). Catalysed by pantoate kinase: KU306_07930.
(4) (R)-4-Phosphopantoate => D-4'-Phosphopantothenate. ATP + (R)-4-Phosphopantoate + beta-Alanine <=> AMP + Diphosphate + D-4'-Phosphopantothenate (R09379, EC 6.3.2.36). Catalysed by 4-phosphopantoate---beta-alanine ligase: KU306_07925.
(5) D-4'-Phosphopantothenate => (R)-4'-Phosphopantothenoyl-L-cysteine. CTP + D-4'-Phosphopantothenate + L-Cysteine <=> CMP + Diphosphate + (R)-4'-Phosphopantothenoyl-L-cysteine (R04231, EC 6.3.2.5). Catalysed by phosphopantothenoylcysteine decarboxylase / phosphopantothenate---cysteine ligase: coaBC (KU306_09930).
(6) (R)-4'-Phosphopantothenoyl-L-cysteine => Pantetheine 4'-phosphate. (R)-4'-Phosphopantothenoyl-L-cysteine <=> Pantetheine 4'-phosphate + CO2 (R03269, EC 4.1.1.36). Catalysed by phosphopantothenoylcysteine decarboxylase / phosphopantothenate---cysteine ligase: coaBC.
(7) Pantetheine 4'-phosphate <=> Dephospho-CoA. ATP + Pantetheine 4'-phosphate <=> Diphosphate + Dephospho-CoA (R03035, EC 2.7.7.3). Catalysed by pantetheine-phosphate adenylyltransferase: KU306_13435.
(8) Dephospho-CoA => CoA. GTP + Dephospho-CoA <=> GDP + CoA (R12608, EC 2.7.1.237). Catalysed by GTP-dependent dephospho-CoA kinase: KU306_03040.

## Pantothenate biosynthesis, valine/L-aspartate => pantothenate (module M00119, partly present)
(1) L-Valine <=> 3-Methyl-2-oxobutanoic acid. L-Valine + 2-Oxoglutarate <=> 3-Methyl-2-oxobutanoic acid + L-Glutamate (R01214, EC 2.6.1.42). Catalysed by branched-chain amino acid aminotransferase: KU306_06340, KU306_08090.
(2) 3-Methyl-2-oxobutanoic acid => 2-Dehydropantoate. Reaction R01226 (panB), as in step 1 of module M00914.
(3) 2-Dehydropantoate <=> (R)-Pantoate. Reaction R02472 (KU306_04975), as in step 2 of module M00914.
(4) New starting compound: L-Aspartate => beta-Alanine. L-Aspartate <=> beta-Alanine + CO2 (R00489, EC 4.1.1.11). Catalysed by tyrosine decarboxylase / aspartate 1-decarboxylase: mfnA (KU306_08615).
(5) (R)-Pantoate + beta-Alanine => Pantothenate. Reaction R02473. No gene is listed for this step.

## Further reactions
- 3-Aminopropanal => beta-Alanine. 3-Aminopropanal + NAD+ + H2O <=> beta-Alanine + NADH + H+ (R00904, EC 1.2.1.3). Catalysed by aldehyde dehydrogenase (NAD+): KU306_10640.
- Pyruvate => (S)-2-Acetolactate. (S)-2-Acetolactate + CO2 <=> 2 Pyruvate (R00226, EC 2.2.1.6). Catalysed by acetolactate synthase I/II/III large subunit: ilvB (KU306_12600), KU306_18795; acetolactate synthase I/III small subunit: ilvN (KU306_12595).
- (S)-2-Acetolactate => (R)-2,3-Dihydroxy-3-methylbutanoate. (R)-2,3-Dihydroxy-3-methylbutanoate + NADP+ <=> (S)-2-Acetolactate + NADPH + H+ (R04439, EC 1.1.1.86). Catalysed by ketol-acid reductoisomerase: ilvC (KU306_12590).
- (R)-2,3-Dihydroxy-3-methylbutanoate => 3-Methyl-2-oxobutanoic acid. (R)-2,3-Dihydroxy-3-methylbutanoate <=> 3-Methyl-2-oxobutanoic acid + H2O (R04441, EC 4.2.1.9). Catalysed by dihydroxy-acid dehydratase: ilvD (KU306_15425).

## Modules complete in this genome
- Valine/isoleucine biosynthesis, pyruvate => valine / 2-oxobutanoate => isoleucine (M00019)
- Coenzyme A biosynthesis, archaea, 2-oxoisovalerate => 4-phosphopantoate => CoA (M00914)
